Organism: Solibacillus silvestris StLB046, genome GCF_000271325.1 (Bacilli); 3 of 4 orthologous groups of one pathway present.

- SerA, Phosphoglycerate dehydrogenase (COG0111; EC 1.1.1.95): SSIL_RS03560 (WP_008405745.1, 315 aa), SSIL_RS03815 (WP_008406480.1, 541 aa)
- SerC, Phosphoserine aminotransferase (COG1932; EC 2.6.1.52): SSIL_RS03845 (WP_014822741.1, 365 aa)
- GlyA, Glycine/serine hydroxymethyltransferase (COG0112; EC 2.1.2.1): SSIL_RS17490 (WP_008404457.1, 414 aa)
Not found in this genome: SerB (COG0560)

Pathway or system: Serine biosynthesis.
